One subsystem of EMBL GEMs Serinicoccus chungangensis CD08 5, a genome-scale metabolic model of Serinicoccus chungangensis CD08 5: 3 reactions and 4 genes.
The model file names no subsystems; reactions are grouped by the subsystem or pathway that their identifiers have in BiGG, VMH, KEGG or MetaCyc, so a group may be only a fragment of its pathway.

- ATP + CoA + Hexadecanoate (n-C16:0) => AMP + Palmitoyl-CoA (n-C16:0CoA) + Diphosphate in the cytosol. Fatty acid  CoA ligase  hexadecanoate (EC 6.2.1.3), encoded by WP_058889912.1 or WP_058891865.1 or WP_058892438.1 or WP_083518602.1.
- ATP + CoA + Hexadecenoate (n-C16:1) => AMP + Hexadecenoyl-CoA (n-C16:1CoA) + Diphosphate in the cytosol. Fatty acid  CoA ligase  hexadecenoate, encoded by WP_058891865.1 or WP_083518602.1.
- ATP + CoA + Octadecenoate (n-C18:1) => AMP + Octadecenoyl-CoA (n-C18:1CoA) + Diphosphate in the cytosol. Fatty acid  CoA ligase  octadecenoate, encoded by WP_058891865.1 or WP_083518602.1.

Subsystem: Fatty acid activation